L-cysteine biosynthesis in Massiliimicrobium timonense

Class: Amino-acid biosynthesis. Proteins placed by automatic annotation (unreviewed entries).

Sub-pathway: L-cysteine from L-serine
Step 1 of 2: serine O-acetyltransferase (EC 2.3.1.30). Genes: B5E75_13505 (A0A1Y4SN58)
  L-serine + acetyl-CoA = O-acetyl-L-serine + CoA [RHEA:24560]
Step 2 of 2: cysteine synthase (EC 2.5.1.47). Genes: B5E75_02400 (A0A1Y4T3Y1)
  O-acetyl-L-serine + hydrogen sulfide = L-cysteine + acetate [RHEA:14829]
